Organism: Homo sapiens
Evidence: text mining, prediction, high-throughput screens or automatic expansion of pathway diagrams; not curated as such by hand

Text-mined or predicted regulation:
Transcription factors without a cited paper, each regulates transcription of [this gene product]: CTCF, E2F1, E2F4, ETS1, SOX2, STAT1, TFAP2C [PAZAR, DoRothEA confidence D]; GABPA [ENCODE-proximal]

Target: ALG10B
Identifier: Q5I7T1
Protein name: Dol-P-Glc:Glc(2)Man(9)GlcNAc(2)-PP-Dol alpha-1,2-glucosyltransferase B